Organism: Metallosphaera sedula DSM 5348. Proteins placed by automatic annotation (unreviewed entries).

Member: 2-(3-amino-3-carboxypropyl)histidine synthase (EC 2.5.1.108). Genes: Msed_1864 (A4YHV2)
  L-histidyl-[translation elongation factor 2] + S-adenosyl-L-methionine = 2-[(3S)-amino-3-carboxypropyl]-L-histidyl-[translation elongation factor 2] + S-methyl-5'-thioadenosine + H(+) [RHEA:36783]

Pathway: peptidyl-diphthamide biosynthesis (protein modification) in Metallosphaera sedula DSM 5348.
